Gut microbiome atlas model msp_0892: Phosphonate and phosphinate metabolism
Organism: unclassified Lachnospiraceae (metagenomic species pangenome msp_0892)
3 reactions.
The model file names no subsystems; reactions are grouped by the subsystem or pathway that their identifiers have in BiGG, VMH, KEGG or MetaCyc, so a group may be only a fragment of its pathway.

- Phosphoenolpyruvate -> H+ + 3-Phosphonopyruvate in the cytosol. Phosphoenolpyruvate 2,3-phosphonomutase (EC 5.4.2.9), no gene assigned.
- Pyruvate + Ciliatine <-> L-Alanine + Phosphonoacetaldehyde in the cytosol. (2-Aminoethyl)phosphonate:pyruvate aminotransferase (EC 2.6.1.37), no gene assigned.
- Acetyl-CoA + Demethylphosphinothricin <-> CoA + N-Adpt in the cytosol. acetyl-CoA:demethylphosphinothricin N-acetyltransferase (EC 2.3.1.-, 2.3.1.183), no gene assigned.